Vesicle trafficking > ER export trafficking > Coat protein II (COPII) coatomer machinery > coat protein complex > Sec23/24 cargo adaptor subcomplex > component Sec23
Hordeum vulgare, MapMan bin assignment (PLAZA 5.0)

Identifier: 22.1.1.1.3.1
Parent bin: Vesicle trafficking > ER export trafficking > Coat protein II (COPII) coatomer machinery > coat protein complex > Sec23/24 cargo adaptor subcomplex

Genes assigned to this bin (4):
- Horvu_MOREX_5H01G557800
- Horvu_MOREX_5H01G397300
- Horvu_MOREX_4H01G242200
- Horvu_MOREX_4H01G094800
